pyruvate fermentation to isobutanol (engineered) in Chordaria linearis
Subsystem of phaeogem Chordaria linearis, a genome-scale metabolic model of Chordaria linearis. It holds 3 reactions and 4 genes.

- H+ + 2 pyruvate => (S)-2-acetolactate + CO2 in the cytosol. (S)-2-acetolactate pyruvate-lyase (carboxylating), encoded by C_linearis_contig159_3528_1.
- (S)-2-acetolactate + NADPH + H+ => (2R)-2,3-dihydroxy-3-methylbutanoate + NADP+ in the cytosol. (R)-2,3-Dihydroxy-3-methylbutanoate:NADP+ oxidoreductase (isomerizing), encoded by (C_linearis_contig21_5461_1) or (C_linearis_contig9_16511_1).
- (2R)-2,3-dihydroxy-3-methylbutanoate => 3-methyl-2-oxobutanoate + H2O in the cytosol. (R)-2,3-Dihydroxy-3-methylbutanoate hydro-lyase, encoded by C_linearis_contig16_3785_1.

Genes: C_linearis_contig21_5461_1, C_linearis_contig9_16511_1, C_linearis_contig159_3528_1, C_linearis_contig16_3785_1